A KEGG organism pathway
Organism: Oceanithermus profundus (Prokaryotes > Bacteria > Deinococcota > Oceanithermus)
Projected from a reference pathway through KEGG orthologs, so not all of it need apply to this organism.

Reactions:
* L-Glutamate => gamma-L-Glutamyl-L-cysteine. ATP + L-Glutamate + L-Cysteine <=> ADP + Orthophosphate + gamma-L-Glutamyl-L-cysteine (R00894, EC 6.3.2.2). Catalysed by glutamate---cysteine ligase / carboxylate-amine ligase: Ocepr_0020.
* 5-Oxoproline => L-Glutamate. ATP + 5-Oxoproline + 2 H2O <=> ADP + Orthophosphate + L-Glutamate (R00251, EC 3.5.2.9). Catalysed by 5-oxoprolinase (ATP-hydrolysing) subunit A: Ocepr_1111.
* Glutathione => Cys-Gly + L-Glutamate. Glutathione + H2O <=> Cys-Gly + L-Glutamate (R00494, EC 3.4.19.13). Catalysed by gamma-glutamyltranspeptidase / glutathione hydrolase: Ocepr_0944.
* Cys-Gly => Glycine + L-Cysteine. Cys-Gly + H2O <=> L-Cysteine + Glycine (R00899, EC 3.4.11.1). Catalysed by leucyl aminopeptidase: Ocepr_1843.
* Glutathione + L-Amino acid => (5-L-Glutamyl)-L-amino acid + Cys-Gly. Glutathione + L-Amino acid <=> Cys-Gly + (5-L-Glutamyl)-L-amino acid (R01262, EC 2.3.2.2). Catalysed by gamma-glutamyltranspeptidase / glutathione hydrolase: Ocepr_0944.
* R-S-Glutathione => R-S-Cysteinylglycine + L-Glutamate. R-S-Glutathione + H2O <=> R-S-Cysteinylglycine + L-Glutamate (R03916, EC 2.3.2.2). Catalysed by gamma-glutamyltranspeptidase / glutathione hydrolase: Ocepr_0944.
* R-S-Cysteinylglycine => S-Substituted L-cysteine + Glycine. R-S-Cysteinylglycine + H2O <=> S-Substituted L-cysteine + Glycine (R04951, EC 3.4.11.1). Catalysed by leucyl aminopeptidase: Ocepr_1843.
* NADP+ => NADPH. Isocitrate + NADP+ <=> 2-Oxoglutarate + CO2 + NADPH + H+ (R00267, EC 1.1.1.42). Catalysed by isocitrate dehydrogenase: Ocepr_1260.
* Putrescine => Spermidine. S-Adenosylmethioninamine + Putrescine <=> 5'-Methylthioadenosine + Spermidine (R01920, EC 2.5.1.16). Catalysed by spermidine synthase: Ocepr_0193.
* Cadaverine => Aminopropylcadaverine. S-Adenosylmethioninamine + Cadaverine <=> 5'-Methylthioadenosine + Aminopropylcadaverine (R08359, EC 2.5.1.16). Catalysed by spermidine synthase: Ocepr_0193.

This pathway is Glutathione metabolism - Oceanithermus profundus.
KEGG pathway opr00480
Class: Metabolism > Metabolism of other amino acids
